Novobiocin biosynthesis in Pseudomonas syringae pv. phaseolicola (strain 1448A / Race 6)
Subsystem of Path2Models BMID000000141850, a genome-scale metabolic model of Pseudomonas syringae pv. phaseolicola (strain 1448A / Race 6). It holds 2 reactions and 5 genes.
The model assigns no subsystems; reactions are grouped by the KEGG pathway of their KEGG reaction, so a group may be only a fragment of its pathway. Arrows are two-way because the pipeline did not curate directions.

reaction | equation | compartment | EC | gene rule | PMID
L-tyrosine:2-oxoglutarate aminotransferase | 2-oxoglutarate + L-tyrosine zwitterion <=> 3-(4-hydroxyphenyl)pyruvate + L-glutamate | intracellular | 2.6.1.1, 2.6.1.5, 2.6.1.57, 2.6.1.9 | PSPPH_2453 or PSPPH_4136 or PSPPH_1939 or PSPPH_4927 | -
Prephenate:NAD+ oxidoreductase(decarboxylating) | prephenate + NAD(+) <=> NADH(2-) + CO(2) + 3-(4-hydroxyphenyl)pyruvate | intracellular | 1.3.1.12, 1.3.1.43, 1.3.1.52 | PSPPH_3664 | -